GDP-L-fucose biosynthesis via de novo pathway in Wenjunlia vitaminophila

Class: Nucleotide-sugar biosynthesis. Proteins placed by automatic annotation (unreviewed entries).

Sub-pathway: GDP-L-fucose from GDP-alpha-D-mannose
Step 2 of 2: GDP-L-fucose synthase (EC 1.1.1.271). Genes: fcl (AQ490_12505, A0A0T6LKY9)
  GDP-beta-L-fucose + NADP(+) = GDP-4-dehydro-alpha-D-rhamnose + NADPH + H(+) [RHEA:18885]
